Organism: Segatella oris C735. Proteins placed by automatic annotation (unreviewed entries).

Sub-pathway: D-glyceraldehyde 3-phosphate and glycerone phosphate from D-glucose
Step 2 of 4: glucose-6-phosphate isomerase (EC 5.3.1.9). Genes: pgi (HMPREF0665_01081, D7NC19)
  alpha-D-glucose 6-phosphate = beta-D-fructose 6-phosphate [RHEA:11816]
Step 3 of 4: diphosphate--fructose-6-phosphate 1-phosphotransferase (EC 2.7.1.90). Genes: pfp (HMPREF0665_00165, D7N942)
  beta-D-fructose 6-phosphate + diphosphate = beta-D-fructose 1,6-bisphosphate + phosphate + H(+) [RHEA:13613]
Step 3 of 4: 6-phosphofructokinase (EC 2.7.1.11). Genes: pfkA (HMPREF0665_00016, D7NAJ8)
  beta-D-fructose 6-phosphate + ATP = beta-D-fructose 1,6-bisphosphate + ADP + H(+) [RHEA:16109]

Sub-pathway: D-glyceraldehyde 3-phosphate from glycerone phosphate
Step 1 of 1: triose-phosphate isomerase (EC 5.3.1.1). Genes: tpiA (HMPREF0665_00804, D7NBA4)
  D-glyceraldehyde 3-phosphate = dihydroxyacetone phosphate [RHEA:18585]

Sub-pathway: pyruvate from D-glyceraldehyde 3-phosphate
Step 2 of 5: phosphoglycerate kinase (EC 2.7.2.3). Genes: pgk (HMPREF0665_02295, D7NFF5)
  (2R)-3-phosphoglycerate + ATP = (2R)-3-phospho-glyceroyl phosphate + ADP [RHEA:14801]
Step 3 of 5: phosphoglycerate mutase (2,3-diphosphoglycerate-dependent) (EC 5.4.2.11); phosphoglycerate mutase (2,3-diphosphoglycerate-independent) (EC 5.4.2.12). Genes: gpmI (HMPREF0665_01778, D7NE04)
  (2R)-2-phosphoglycerate = (2R)-3-phosphoglycerate [RHEA:15901]
Step 4 of 5: phosphopyruvate hydratase (EC 4.2.1.11). Genes: eno (HMPREF0665_02021, D7NEP1)
  (2R)-2-phosphoglycerate = phosphoenolpyruvate + H2O [RHEA:10164]
Step 5 of 5: pyruvate kinase (EC 2.7.1.40). Genes: HMPREF0665_00297 (D7N9G9)
  pyruvate + ATP = phosphoenolpyruvate + ADP + H(+) [RHEA:18157]

Pathway: glycolysis (carbohydrate degradation) in Segatella oris C735.
